ecModel_batch_improved (Yeast-Species-GEMs, ec_Dekkera_bruxellensis_GEM): Arginine biosynthesis
Organism: Brettanomyces bruxellensis
30 reactions and 14 genes.

1. ornithine carbamoyltransferase, EC 2.1.3.3
   carbamoyl phosphate + ornithine → H+ + L-citrulline + phosphate  (cytoplasm)
   Genes: A0A3F2XXJ9_DEKBR

2. argininosuccinate synthase, EC 6.3.4.5
   ATP + L-aspartate + L-citrulline → (N(omega)-L-arginino)succinic acid + AMP + diphosphate + H+  (cytoplasm)
   Genes: A0A3F2Y6D1_DEKBR

3. argininosuccinate lyase, EC 4.3.2.1
   (N(omega)-L-arginino)succinic acid → fumarate + L-arginine  (cytoplasm)
   Genes: ARG4 [A0A3F2Y875_DEKBR]

4. argininosuccinate lyase (reversible), EC 4.3.2.1
   fumarate + L-arginine → (N(omega)-L-arginino)succinic acid  (cytoplasm)
   Genes: ARG4 [A0A3F2Y875_DEKBR]

5. argininosuccinate synthase (reversible), EC 6.3.4.5
   (N(omega)-L-arginino)succinic acid + AMP + diphosphate + H+ → ATP + L-aspartate + L-citrulline  (cytoplasm)
   Genes: A0A3F2Y6D1_DEKBR

6. aspartate transaminase (arm)
   2-oxoglutarate + L-aspartate → pmet_r_0216  (cytoplasm)
   Genes: A0A3F2Y338_DEKBR or A0A3F2XY64_DEKBR

7. aspartate transaminase (No1)
   pmet_r_0216 + 5.2411e-07 prot_A0A3F2Y338 → L-glutamate + oxaloacetate  (cytoplasm)
   Genes: A0A3F2Y338_DEKBR

8. glutamate dehydrogenase (NAD), EC 1.4.1.2
   H2O + L-glutamate + NAD → 2-oxoglutarate + ammonium + H+ + NADH  (cytoplasm)
   Genes: A0A3F2Y336_DEKBR

9. glutamate dehydrogenase (NADP), EC 1.4.1.4
   2-oxoglutarate + ammonium + H+ + NADPH → H2O + L-glutamate + NADP(+)  (cytoplasm)
   Genes: A0A3F2Y202_DEKBR

10. glutamine synthetase (No1)
   ammonium + ATP + L-glutamate + 5.2709e-06 prot_A0A3F2Y5F6 → ADP + H+ + L-glutamine + phosphate  (cytoplasm)
   Genes: A0A3F2Y5F6_DEKBR

11. aspartate transaminase (reversible) (arm)
   L-glutamate + oxaloacetate → pmet_r_0216_REV  (cytoplasm)
   Genes: A0A3F2Y338_DEKBR or A0A3F2XY64_DEKBR

12. aspartate transaminase (reversible) (No1)
   4.1459e-07 prot_A0A3F2Y338 + pmet_r_0216_REV → 2-oxoglutarate + L-aspartate  (cytoplasm)
   Genes: A0A3F2Y338_DEKBR

13. L-erythro-4-hydroxyglutamate:2-oxoglutarate aminotransferase (No1)
   2-oxoglutarate + erythro-4-hydroxy-L-glutamic acid + 8.6266e-07 prot_A0A3F2Y338 → 4-hydroxy-2-oxoglutarate + L-glutamate  (cytoplasm)
   Genes: A0A3F2Y338_DEKBR

14. aspartate transaminase (reversible) (No2)
   4.1459e-07 prot_A0A3F2XY64 + pmet_r_0216_REV → 2-oxoglutarate + L-aspartate  (cytoplasm)
   Genes: A0A3F2XY64_DEKBR

15. aspartate transaminase (No2)
   pmet_r_0216 + 5.2411e-07 prot_A0A3F2XY64 → L-glutamate + oxaloacetate  (cytoplasm)
   Genes: A0A3F2XY64_DEKBR

16. urea carboxylase, EC 3.5.1.54, 6.3.4.6
   ATP + bicarbonate + urea → ADP + H+ + phosphate + urea-1-carboxylic acid  (cytoplasm)
   Genes: A0A3F2Y0A4_DEKBR or Dekkera_bruxellensis@Seq_4047

17. allophanate hydrolase, EC 3.5.1.54, 6.3.4.6
   3 H+ + H2O + urea-1-carboxylic acid → 2 ammonium + 2 CO2  (cytoplasm)
   Genes: A0A3F2Y0A4_DEKBR or Dekkera_bruxellensis@Seq_4047

18. acetylglutamate kinase, EC 1.2.1.38, 2.7.2.8
   ATP + N-acetyl-L-glutamate → ADP + N-acetyl-L-gamma-glutamyl phosphate  (mitochondrion)
   Genes: Dekkera_bruxellensis@Seq_1919

19. N-acetyl-g-glutamyl-phosphate reductase, EC 1.2.1.38, 2.7.2.8
   H+ + N-acetyl-L-gamma-glutamyl phosphate + NADPH → 2-acetamido-5-oxopentanoate + NADP(+) + phosphate  (mitochondrion)
   Genes: Dekkera_bruxellensis@Seq_1919

20. acteylornithine transaminase, EC 2.6.1.11
   2-acetamido-5-oxopentanoate + L-glutamate → 2-oxoglutarate + N(2)-acetyl-L-ornithine  (mitochondrion)
   Genes: A0A3F2Y696_DEKBR

21. L-alanine transaminase, EC 2.6.1.2
   2-oxoglutarate + L-alanine → L-glutamate + pyruvate  (mitochondrion)
   Genes: A0A3F2Y8C3_DEKBR

22. L-alanine transaminase (reversible), EC 2.6.1.2
   L-glutamate + pyruvate → 2-oxoglutarate + L-alanine  (mitochondrion)
   Genes: A0A3F2Y8C3_DEKBR

23. L-erythro-4-hydroxyglutamate:2-oxoglutarate aminotransferase (No1)
   2-oxoglutarate [mitochondrion] + erythro-4-hydroxy-L-glutamic acid [mitochondrion] + 8.6266e-07 prot_A0A3F2XY64 [cytoplasm] → 4-hydroxy-2-oxoglutarate [mitochondrion] + L-glutamate [mitochondrion]
   Genes: A0A3F2XY64_DEKBR

24. aspartate transaminase (No1)
   L-glutamate [mitochondrion] + oxaloacetate [mitochondrion] + 4.1459e-07 prot_A0A3F2XY64 [cytoplasm] → 2-oxoglutarate [mitochondrion] + L-aspartate [mitochondrion]
   Genes: A0A3F2XY64_DEKBR

25. N-acteylglutamate synthase (No1)
   acetyl-CoA [mitochondrion] + L-glutamate [mitochondrion] + 0.0012626 prot_A0A3F2Y298 [cytoplasm] → CoA [mitochondrion] + H+ [mitochondrion] + N-acetyl-L-glutamate [mitochondrion]
   Genes: A0A3F2Y298_DEKBR

26. N-acteylglutamate synthase (reversible) (No1)
   CoA [mitochondrion] + H+ [mitochondrion] + N-acetyl-L-glutamate [mitochondrion] + 0.00035613 prot_A0A3F2Y298 [cytoplasm] → acetyl-CoA [mitochondrion] + L-glutamate [mitochondrion]
   Genes: A0A3F2Y298_DEKBR

27. aspartate transaminase (No1)
   2-oxoglutarate [peroxisome] + L-aspartate [peroxisome] + 5.2411e-07 prot_A0A3F2Y338 [cytoplasm] → L-glutamate [peroxisome] + oxaloacetate [peroxisome]
   Genes: A0A3F2Y338_DEKBR

28. tyrosine transaminase (No1)
   3-(4-hydroxyphenyl)pyruvate [peroxisome] + L-glutamate [peroxisome] + 4.1459e-07 prot_A0A3F2Y338 [cytoplasm] → 2-oxoglutarate [peroxisome] + L-tyrosine [peroxisome]
   Genes: A0A3F2Y338_DEKBR

29. L-erythro-4-hydroxyglutamate:2-oxoglutarate aminotransferase (No1)
   2-oxoglutarate [peroxisome] + erythro-4-hydroxy-L-glutamic acid [peroxisome] + 8.6266e-07 prot_A0A3F2Y338 [cytoplasm] → 4-hydroxy-2-oxoglutarate [peroxisome] + L-glutamate [peroxisome]
   Genes: A0A3F2Y338_DEKBR

30. aspartate transaminase (reversible) (No1)
   L-glutamate [peroxisome] + oxaloacetate [peroxisome] + 4.1459e-07 prot_A0A3F2Y338 [cytoplasm] → 2-oxoglutarate [peroxisome] + L-aspartate [peroxisome]
   Genes: A0A3F2Y338_DEKBR

Genes: Dekkera_bruxellensis@Seq_1919, A0A3F2Y696_DEKBR, A0A3F2Y0A4_DEKBR, Dekkera_bruxellensis@Seq_4047, ARG4, A0A3F2Y6D1_DEKBR, A0A3F2Y336_DEKBR, A0A3F2Y202_DEKBR, A0A3F2Y8C3_DEKBR, A0A3F2XXJ9_DEKBR, A0A3F2Y338_DEKBR, A0A3F2XY64_DEKBR, A0A3F2Y5F6_DEKBR, A0A3F2Y298_DEKBR